Regulon: Pp3c12_24350 targets
Species: Physcomitrella patens
Database: PlantRegMap
Method: promoter scan with the factor's binding motif, no further support

Genes with the motif in their promoter (351):
HFO, Pp3c10_10170, Pp3c10_11520, Pp3c10_12740, Pp3c10_13820, Pp3c10_18180, Pp3c10_18362, Pp3c10_19650, Pp3c10_2129, Pp3c10_21550, Pp3c10_22920, Pp3c10_24110, Pp3c10_3960, Pp3c10_4010, Pp3c10_9960, Pp3c11_13940, Pp3c11_17010, Pp3c11_17429, Pp3c11_20520, Pp3c11_22199, Pp3c11_23160, Pp3c11_23550, Pp3c11_25530, Pp3c11_26830, Pp3c11_2950,
Pp3c12_17310, Pp3c12_18590, Pp3c12_20650, Pp3c12_20740, Pp3c12_22660, Pp3c12_23240, Pp3c12_23990, Pp3c12_7340, Pp3c12_8190, Pp3c12_8200, Pp3c12_9170, Pp3c13_10890, Pp3c13_12890, Pp3c13_15299, Pp3c13_16440, Pp3c13_18090, Pp3c13_20320, Pp3c13_20520, Pp3c13_20540, Pp3c13_3250, Pp3c13_4730, Pp3c13_7050, Pp3c13_9210, Pp3c13_9800, Pp3c14_10490,
Pp3c14_10559, Pp3c14_10610, Pp3c14_10611, Pp3c14_13580, Pp3c14_1700, Pp3c14_17450, Pp3c14_1940, Pp3c14_19920, Pp3c14_19930, Pp3c14_21440, Pp3c14_21639, Pp3c14_24660, Pp3c14_26310, Pp3c14_3400, Pp3c14_3690, Pp3c14_4860, Pp3c14_5040, Pp3c14_5200, Pp3c14_5770, Pp3c15_15500, Pp3c15_16010, Pp3c15_16660, Pp3c15_2080, Pp3c15_3940, Pp3c15_6340,
Pp3c15_7540, Pp3c15_7580, Pp3c15_7730, Pp3c16_11810, Pp3c16_12630, Pp3c16_17800, Pp3c16_18660, Pp3c16_20400, Pp3c16_2250, Pp3c16_6820, Pp3c16_740, Pp3c17_12040, Pp3c17_13740, Pp3c17_14080, Pp3c17_15380, Pp3c17_17600, Pp3c17_19810, Pp3c17_2000, Pp3c17_20040, Pp3c17_20510, Pp3c17_21890, Pp3c17_2200, Pp3c17_23340, Pp3c17_23350, Pp3c17_4050,
Pp3c17_9610, Pp3c18_12050, Pp3c18_17700, Pp3c18_20150, Pp3c18_2150, Pp3c18_4570, Pp3c18_5090, Pp3c18_5710, Pp3c18_6690, Pp3c19_10350, Pp3c19_10500, Pp3c19_10510, Pp3c19_10740, Pp3c19_11220, Pp3c19_18530, Pp3c19_19370, Pp3c19_20009, Pp3c19_23170, Pp3c19_23190, Pp3c19_2690, Pp3c19_6520, Pp3c19_8469, Pp3c19_8730, Pp3c1_11420, Pp3c1_13840,
Pp3c1_17230, Pp3c1_18210, Pp3c1_20081, Pp3c1_20230, Pp3c1_22650, Pp3c1_25610, Pp3c1_27270, Pp3c1_27670, Pp3c1_30790, Pp3c1_3170, Pp3c1_32070, Pp3c1_37230, Pp3c1_38960, Pp3c1_39510, Pp3c1_41170, Pp3c1_6385, Pp3c1_7410, Pp3c1_8060, Pp3c1_9166, Pp3c20_15350, Pp3c20_17660, Pp3c20_17910, Pp3c20_19370, Pp3c20_22930, Pp3c20_3170,
Pp3c20_3270, Pp3c20_3890, Pp3c20_3910, Pp3c20_4400, Pp3c20_710, Pp3c20_9580, Pp3c21_14727, Pp3c21_1480, Pp3c21_15340, Pp3c21_16490, Pp3c21_19650, Pp3c21_2370, Pp3c21_4720, Pp3c21_6390, Pp3c21_8500, Pp3c22_13420, Pp3c22_14910, Pp3c22_1740, Pp3c22_1760, Pp3c22_21036, Pp3c22_260, Pp3c22_3770, Pp3c22_7150, Pp3c22_840, Pp3c23_10840,
Pp3c23_14970, Pp3c23_15100, Pp3c23_1620, Pp3c23_20180, Pp3c23_20330, Pp3c23_20590, Pp3c23_5340, Pp3c24_12871, Pp3c24_1610, Pp3c24_16620, Pp3c24_2350, Pp3c24_6160, Pp3c24_8280, Pp3c24_9020, Pp3c24_9070, Pp3c25_11760, Pp3c25_12270, Pp3c25_1490, Pp3c25_30, Pp3c25_3928, Pp3c25_4764, Pp3c25_5430, Pp3c25_5920, Pp3c26_11350, Pp3c26_1260,
Pp3c26_150, Pp3c26_15530, Pp3c26_2049, Pp3c26_3410, Pp3c26_3610, Pp3c26_4140, Pp3c27_1720, Pp3c27_1820, Pp3c27_2250, Pp3c27_3160, Pp3c27_3380, Pp3c2_11279, Pp3c2_12090, Pp3c2_14180, Pp3c2_17510, Pp3c2_17770, Pp3c2_19380, Pp3c2_20350, Pp3c2_2060, Pp3c2_2070, Pp3c2_22310, Pp3c2_2341, Pp3c2_26700, Pp3c2_26770, Pp3c2_26790,
Pp3c2_30380, Pp3c2_30870, Pp3c2_33410, Pp3c2_34899, Pp3c2_4390, Pp3c2_4411, Pp3c2_4630, Pp3c2_4840, Pp3c2_6540, Pp3c2_8340, Pp3c3_11310, Pp3c3_12020, Pp3c3_14369, Pp3c3_16120, Pp3c3_17030, Pp3c3_18690, Pp3c3_19750, Pp3c3_1980, Pp3c3_2100, Pp3c3_21190, Pp3c3_2140, Pp3c3_24710, Pp3c3_25240, Pp3c3_27547, Pp3c3_28090,
Pp3c3_29960, Pp3c3_3070, Pp3c3_31660, Pp3c3_33210, Pp3c3_35610, Pp3c3_37889, Pp3c3_5590, Pp3c3_7030, Pp3c4_10640, Pp3c4_11630, Pp3c4_12510, Pp3c4_12741, Pp3c4_13230, Pp3c4_13250, Pp3c4_14860, Pp3c4_16040, Pp3c4_17230, Pp3c4_19510, Pp3c4_19810, Pp3c4_20400, Pp3c4_20560, Pp3c4_21040, Pp3c4_22830, Pp3c4_26270, Pp3c4_26280,
Pp3c4_26980, Pp3c4_2880, Pp3c4_4940, Pp3c4_7160, Pp3c4_740, Pp3c5_12860, Pp3c5_1620, Pp3c5_16240, Pp3c5_19670, Pp3c5_20980, Pp3c5_26490, Pp3c5_28230, Pp3c5_7880, Pp3c6_10320, Pp3c6_13440, Pp3c6_18230, Pp3c6_18240, Pp3c6_18400, Pp3c6_19060, Pp3c6_20190, Pp3c6_20300, Pp3c6_2070, Pp3c6_24150, Pp3c6_26260, Pp3c6_28650,
Pp3c6_29640, Pp3c6_5810, Pp3c6_5860, Pp3c7_110, Pp3c7_13600, Pp3c7_14900, Pp3c7_15320, Pp3c7_18350, Pp3c7_19540, Pp3c7_20010, Pp3c7_21370, Pp3c7_3620, Pp3c7_3640, Pp3c7_5630, Pp3c7_6420, Pp3c7_6970, Pp3c7_9780, Pp3c8_11900, Pp3c8_12490, Pp3c8_14413, Pp3c8_14531, Pp3c8_1640, Pp3c8_17200, Pp3c8_17669, Pp3c8_22280,
Pp3c8_25260, Pp3c8_3170, Pp3c8_9930, Pp3c9_11130, Pp3c9_12640, Pp3c9_13810, Pp3c9_14687, Pp3c9_17660, Pp3c9_17890, Pp3c9_18290, Pp3c9_1869, Pp3c9_18690, Pp3c9_19290, Pp3c9_20800, Pp3c9_20950, Pp3c9_22190, Pp3c9_23060, Pp3c9_23199, Pp3c9_24070, Pp3c9_25960, Pp3c9_26010, Pp3c9_410, Pp3c9_6660, Pp3c9_7160, Pp3s32_690,
Pp3s42_290
